# Various types of N-glycan biosynthesis - Lipotes vexillifer (Yangtze River dolphin)
KEGG pathway lve00513
Organism: Lipotes vexillifer (Yangtze River dolphin) (Eukaryotes > Animals > Mammals > Artiodactyla)
Derived from the reference map by orthology, which does not show that the pathway is active here.
Class: Metabolism > Glycan biosynthesis and metabolism

Reactions:
* (Glc)3 (GlcNAc)2 (Man)9 (PP-Dol)1 + Protein asparagine => Dolichyl diphosphate + (Glc)3 (GlcNAc)2 (Man)9 (Asn)1. Protein asparagine + G00008 <=> Dolichyl diphosphate + G00009 (R05976, EC 2.4.99.18). Catalysed by dolichyl-diphosphooligosaccharide---protein glycosyltransferase subunit 4: 103077705, OST4 (103085495); dolichyl-diphosphooligosaccharide---protein glycosyltransferase: STT3A (103073153), STT3B (103073836); dolichyl-diphosphooligosaccharide---protein glycosyltransferase subunit 1 (ribophorin I): RPN1 (103088130); dolichyl-diphosphooligosaccharide---protein glycosyltransferase subunit 2 (ribophorin II): RPN2 (103073072); dolichyl-diphosphooligosaccharide---protein glycosyltransferase subunit DAD1/OST2: DAD1 (103079823); dolichyl-diphosphooligosaccharide---protein glycosyltransferase subunit DDOST/WBP1: DDOST (103069838); dolichyl-diphosphooligosaccharide---protein glycosyltransferase subunit MAGT1/TUSC3: MAGT1 (103072436), TUSC3 (103085214); oligosaccharyltransferase complex subunit OSTC: OSTC (103091368); transmembrane protein 258: 103069827, TMEM258 (103084344); dolichyl-diphosphooligosaccharide--protein glycosyltransferase subunit KCP2: KRTCAP2 (103070018).
* (GlcNAc)2 (Man)9 (Asn)1 => (GlcNAc)2 (Man)8 (Asn)1. H2O + G00011 <=> D-Mannose + G10694 (R06722, EC 3.2.1.209). Catalysed by endoplasmic reticulum Man9GlcNAc2 1,2-alpha-mannosidase: MAN1B1 (103086557).
* (GlcNAc)2 (Man)8 (Asn)1 => (GlcNAc)2 (Man)5 (Asn)1. G10694 + 3 H2O <=> G00012 + 3 D-Mannose (R12479, EC 3.2.1.113). Catalysed by mannosyl-oligosaccharide alpha-1,2-mannosidase: MAN1C1 (103070296), MAN1A2 (103087206), MAN1A1 (103087551).
* (GlcNAc)2 (Man)5 (Asn)1 => (GlcNAc)3 (Man)5 (Asn)1. UDP-N-acetyl-D-glucosamine + G00012 <=> UDP + G00013 (R05983, EC 2.4.1.101). Catalysed by alpha-1,3-mannosyl-glycoprotein beta-1,2-N-acetylglucosaminyltransferase: MGAT1 (103084987).
* (GlcNAc)3 (Man)5 (Asn)1 => (GlcNAc)3 (Man)3 (Asn)1. G00013 + 2 H2O <=> G00014 + 2 alpha-D-Mannose (R05984, EC 3.2.1.114). Catalysed by alpha-mannosidase II: MAN2A2 (103074675), MAN2A1 (103076739).
* (GlcNAc)3 (Man)3 (Asn)1 => (GlcNAc)4 (Man)3 (Asn)1. UDP-N-acetyl-D-glucosamine + G00014 <=> UDP + G00015 (R05985, EC 2.4.1.143). Catalysed by alpha-1,6-mannosyl-glycoprotein beta-1,2-N-acetylglucosaminyltransferase: MGAT2 (103084076).
* (GlcNAc)4 (Man)3 (Asn)1 => Core fucose. GDP-L-fucose + G00015 <=> GDP + Core fucose (R05988, EC 2.4.1.68). Catalysed by glycoprotein 6-alpha-L-fucosyltransferase: FUT8 (103072802).
* Core fucose => (Gal)2 (GlcNAc)4 (LFuc)1 (Man)3 (Asn)1. 2 UDP-D-galactose + Core fucose <=> 2 UDP + G00017 (R05989, EC 2.4.1.38). Catalysed by beta-1,4-galactosyltransferase 1: B4GALT1 (103086401); beta-1,4-galactosyltransferase 2: B4GALT2 (103086978); beta-1,4-galactosyltransferase 3: B4GALT3 (103083911).
* (GlcNAc)3 (Man)3 (Asn)1 => (GlcNAc)3 (LFuc)1 (Man)3 (Asn)1. GDP-L-fucose + G00014 <=> GDP + G10770 (R09319, EC 2.4.1.68). Catalysed by glycoprotein 6-alpha-L-fucosyltransferase: FUT8.
* (Gal)1 (GlcNAc)3 (LFuc)1 (Man)3 (Asn)1 => (Gal)1 (GlcNAc)2 (LFuc)1 (Man)3 (Asn)1. G13057 + H2O <=> N-Acetyl-D-glucosamine + G13058 (R09323, EC 3.2.1.52). Catalysed by hexosaminidase: HEXD (103075750).
* UDP-N-acetyl-D-glucosamine + N-Acetyl-D-glucosaminyldiphosphodolichol <=> UDP + N,N'-Chitobiosyldiphosphodolichol (R05970, EC 2.4.1.141). Catalysed by beta-1,4-N-acetylglucosaminyltransferase: 103077315, ALG13 (103078885); beta-1,4-N-acetylglucosaminyltransferase: ALG14 (103089740).
* GDP-D-mannose + N,N'-Chitobiosyldiphosphodolichol <=> GDP + G00003 (R05972, EC 2.4.1.142). Catalysed by beta-1,4-mannosyltransferase: ALG1 (103086066).
* GDP-D-mannose + G00003 <=> GDP + G00004 (R05973, EC 2.4.1.132). Catalysed by alpha-1,3/alpha-1,6-mannosyltransferase: ALG2 (103071670).
* UDP-N-acetyl-D-glucosamine + G00015 <=> UDP + G00020 (R05987, EC 2.4.1.145). Catalysed by alpha-1,3-mannosylglycoprotein beta-1,4-N-acetylglucosaminyltransferase A/B: MGAT4A (103075784), MGAT4B (103086020).
* G00005 + GDP-D-mannose <=> G10526 + GDP (R06127, EC 2.4.1.131). Catalysed by alpha-1,2-mannosyltransferase: ALG11 (103089951).
* G10526 + GDP-D-mannose <=> G00006 + GDP (R06128, EC 2.4.1.131). Catalysed by alpha-1,2-mannosyltransferase: ALG11.
* GDP-D-mannose + G00004 <=> GDP + G00005 (R06238, EC 2.4.1.257). Catalysed by alpha-1,3/alpha-1,6-mannosyltransferase: ALG2.
* Dolichyl phosphate D-mannose + G00006 <=> Dolichyl phosphate + G10595 (R06258, EC 2.4.1.258). Catalysed by alpha-1,3-mannosyltransferase: ALG3 (103084099).
* Dolichyl phosphate D-mannose + G10596 <=> Dolichyl phosphate + G10597 (R06260, EC 2.4.1.260). Catalysed by alpha-1,6-mannosyltransferase: ALG12 (103079764).
* Dolichyl phosphate D-mannose + G10597 <=> Dolichyl phosphate + G00007 (R06261, EC 2.4.1.261). Catalysed by alpha-1,2-mannosyltransferase: ALG9 (103068287).

Interactions and regulation (reference wiring, genes placed by orthology):
* MAN1B1 is linked to MAN1C1/MAN1A2/MAN1A1 (relation type not given).
* MAN1C1/MAN1A2/MAN1A1 is linked to MGAT1 (relation type not given).
* MGAT1 is linked to MAN2A2/MAN2A1 (relation type not given).
* MAN2A2/MAN2A1 is linked to MGAT2 (relation type not given).

Other genes on the map:
* ST3GAL3 (103083644): CMP-N-acetylneuraminate-beta-1,4-galactoside alpha-2,3-sialyltransferase isoform X1 [K00781; EC 2.4.3.6]
* B4GALNT3 (103084199): beta-1,4-N-acetylgalactosaminyltransferase 3 [K09656; EC 2.4.1.244]
* B4GALNT4 (103071788): N-acetyl-beta-glucosaminyl-glycoprotein 4-beta-N-acetylgalactosaminyltransferase 1 [K09657; EC 2.4.1.244]
* CHST8 (103084855): carbohydrate 4-sulfotransferase 8 [K09672; EC 2.8.2.-]
* CHST9 (103079590): carbohydrate 4-sulfotransferase 9 [K09673; EC 2.8.2.-]
* HEXA (103081462): beta-hexosaminidase subunit alpha [K12373; EC 3.2.1.52]
* HEXB (103082425): beta-hexosaminidase subunit beta [K12373; EC 3.2.1.52]
* MGAT4C (103080459): alpha-1,3-mannosyl-glycoprotein 4-beta-N-acetylglucosaminyltransferase C [K13748; EC 2.4.1.201, 2.4.1.145]

Modules complete in this genome:
* N-glycosylation by oligosaccharyltransferase (M00072)
